A KEGG organism pathway
Organism: Ooceraea biroi (clonal raider ant) (Eukaryotes > Animals > Insects > Hymenoptera)
The steps and any description are KEGG's general ones. This genome's genes are matched to them by orthology.

## Genes
  Lamp1 (105276386): lysosome-associated membrane glycoprotein 1 [K06528]
  105282476: dystroglycan isoform X1 [K06265]
  zip (105276601): myosin heavy chain 10 isoform X1 [K10352]

Name of this pathway: Virion - Lassa virus and SFTS virus - Ooceraea biroi (clonal raider ant)
KEGG pathway obo03273
Class: Genetic Information Processing > Information processing in viruses
